L-arginine biosynthesis in Microbacterium terrae

Class: Amino-acid biosynthesis. Proteins placed by automatic annotation (unreviewed entries).

Sub-pathway: N(2)-acetyl-L-ornithine from L-glutamate
Step 1 of 4: amino-acid N-acetyltransferase (EC 2.3.1.1); glutamate N-acetyltransferase (EC 2.3.1.35). Genes: argJ (RS81_02250, A0A0M2H451)
  L-glutamate + acetyl-CoA = N-acetyl-L-glutamate + CoA + H(+) [RHEA:24292]
  N(2)-acetyl-L-ornithine + L-glutamate = N-acetyl-L-glutamate + L-ornithine [RHEA:15349]
Step 2 of 4: acetylglutamate kinase (EC 2.7.2.8). Genes: argB (RS81_02251, A0A0M2GYN2)
  N-acetyl-L-glutamate + ATP = N-acetyl-L-glutamyl 5-phosphate + ADP [RHEA:14629]
Step 3 of 4: N-acetyl-gamma-glutamyl-phosphate reductase (EC 1.2.1.38). Genes: argC (RS81_02249, A0A0M2H5R8)
  N-acetyl-L-glutamate 5-semialdehyde + phosphate + NADP(+) = N-acetyl-L-glutamyl 5-phosphate + NADPH + H(+) [RHEA:21588]

Sub-pathway: carbamoyl phosphate from bicarbonate
Step 1 of 1: carbamoyl-phosphate synthase (glutamine-hydrolyzing) (EC 6.3.5.5). Genes: carA (RS81_02975, A0A0M2GW68)
  hydrogencarbonate + L-glutamine + 2 ATP + H2O = carbamoyl phosphate + L-glutamate + 2 ADP + phosphate + 2 H(+) [RHEA:18633]
  L-glutamine + H2O = L-glutamate + NH4(+) [RHEA:15889]
Step 1 of 1: carbamoyl-phosphate synthase (glutamine-hydrolyzing) (EC 6.3.5.5); carbamoyl-phosphate synthase (ammonia) (EC 6.3.4.16). Genes: carB (RS81_02976, A0A0M2GWN0)
  hydrogencarbonate + L-glutamine + 2 ATP + H2O = carbamoyl phosphate + L-glutamate + 2 ADP + phosphate + 2 H(+) [RHEA:18633]
  hydrogencarbonate + NH4(+) + 2 ATP = carbamoyl phosphate + 2 ADP + phosphate + 2 H(+) [RHEA:18029]

Sub-pathway: L-arginine from L-ornithine and carbamoyl phosphate
Step 2 of 3: argininosuccinate synthase (EC 6.3.4.5). Genes: argG (RS81_02767, A0A0M2GX68)
  L-citrulline + L-aspartate + ATP = 2-(N(omega)-L-arginino)succinate + AMP + diphosphate + H(+) [RHEA:10932]
Step 3 of 3: argininosuccinate lyase (EC 4.3.2.1). Genes: argH (RS81_02255, A0A0M2H455)
  2-(N(omega)-L-arginino)succinate = fumarate + L-arginine [RHEA:24020]
